Pinene, camphor and geraniol degradation - Vibrio neptunius
KEGG pathway vnp00907
Organism: Vibrio neptunius (Prokaryotes > Bacteria > other Gammaproteobacteria > Vibrio)
Projected from a reference pathway through KEGG orthologs, so not all of it need apply to this organism.
Only part of this genome's gene assignments is listed here.
Class: Metabolism > Metabolism of terpenoids and polyketides

## Reactions
* 3-Hydroxy-3-(4-methylpent-3-en-1-yl)glutaryl-CoA => 7-Methyl-3-oxo-6-octenoyl-CoA. 3-Hydroxy-3-(4-methylpent-3-en-1-yl)glutaryl-CoA <=> 7-Methyl-3-oxo-6-octenoyl-CoA + Acetate (R08090, EC 4.1.3.4). Catalysed by hydroxymethylglutaryl-CoA lyase: KW548_16785.
* 7-Methyl-3-oxo-6-octenoyl-CoA => 5-Methylhex-4-enoyl-CoA. 7-Methyl-3-oxo-6-octenoyl-CoA + CoA <=> 5-Methylhex-4-enoyl-CoA + Acetyl-CoA (R08091, EC 2.3.1.16). Catalysed by acetyl-CoA acyltransferase: fadA (KW548_02095), fadI (KW548_14050).
* (2E)-5-Methylhexa-2,4-dienoyl-CoA => 3-Hydroxy-5-methylhex-4-enoyl-CoA. (2E)-5-Methylhexa-2,4-dienoyl-CoA + H2O <=> 3-Hydroxy-5-methylhex-4-enoyl-CoA (R08093, EC 4.2.1.17). Catalysed by 3-hydroxyacyl-CoA dehydrogenase / enoyl-CoA hydratase / 3-hydroxybutyryl-CoA epimerase: fadJ (KW548_14045); 3-hydroxyacyl-CoA dehydrogenase / enoyl-CoA hydratase / 3-hydroxybutyryl-CoA epimerase / enoyl-CoA isomerase: fadB (KW548_02100).
* 3-Hydroxy-5-methylhex-4-enoyl-CoA => 5-Methyl-3-oxo-4-hexenoyl-CoA. 3-Hydroxy-5-methylhex-4-enoyl-CoA + NAD+ <=> 5-Methyl-3-oxo-4-hexenoyl-CoA + NADH + H+ (R08094, EC 1.1.1.35). Catalysed by 3-hydroxyacyl-CoA dehydrogenase / enoyl-CoA hydratase / 3-hydroxybutyryl-CoA epimerase: fadJ; 3-hydroxyacyl-CoA dehydrogenase / enoyl-CoA hydratase / 3-hydroxybutyryl-CoA epimerase / enoyl-CoA isomerase: fadB.
* 5-Methyl-3-oxo-4-hexenoyl-CoA => 3-Methylcrotonyl-CoA. 5-Methyl-3-oxo-4-hexenoyl-CoA + CoA <=> 3-Methylcrotonyl-CoA + Acetyl-CoA (R08095, EC 2.3.1.16). Catalysed by acetyl-CoA acyltransferase: fadA, fadI.
* cis-2-Methyl-5-isopropylhexa-2,5-dienoyl-CoA => 3-Hydroxy-2,6-dimethyl-5-methylene-heptanoyl-CoA. cis-2-Methyl-5-isopropylhexa-2,5-dienoyl-CoA + H2O <=> 3-Hydroxy-2,6-dimethyl-5-methylene-heptanoyl-CoA (R06411, EC 4.2.1.17). Catalysed by 3-hydroxyacyl-CoA dehydrogenase / enoyl-CoA hydratase / 3-hydroxybutyryl-CoA epimerase: fadJ; 3-hydroxyacyl-CoA dehydrogenase / enoyl-CoA hydratase / 3-hydroxybutyryl-CoA epimerase / enoyl-CoA isomerase: fadB.
* trans-2-Methyl-5-isopropylhexa-2,5-dienoyl-CoA => 3-Hydroxy-2,6-dimethyl-5-methylene-heptanoyl-CoA. trans-2-Methyl-5-isopropylhexa-2,5-dienoyl-CoA + H2O <=> 3-Hydroxy-2,6-dimethyl-5-methylene-heptanoyl-CoA (R06412, EC 4.2.1.17). Catalysed by 3-hydroxyacyl-CoA dehydrogenase / enoyl-CoA hydratase / 3-hydroxybutyryl-CoA epimerase: fadJ; 3-hydroxyacyl-CoA dehydrogenase / enoyl-CoA hydratase / 3-hydroxybutyryl-CoA epimerase / enoyl-CoA isomerase: fadB.
